Amino sugar and nucleotide sugar metabolism - Salvelinus sp. IW2-2015 (Arctic char)
KEGG pathway salp00520
Organism: Salvelinus sp. IW2-2015 (Arctic char) (Eukaryotes > Animals > Fishes > other Teleostei)
Derived from the reference map by orthology, which does not show that the pathway is active here.
Class: Metabolism > Glycan biosynthesis and metabolism

## UDP-GlcNAc biosynthesis, eukaryotes, Fru-6P => UDP-GlcNAc (module M00892, complete in this genome)
1) D-Fructose 6-phosphate => D-Glucosamine 6-phosphate. L-Glutamine + D-Fructose 6-phosphate <=> L-Glutamate + D-Glucosamine 6-phosphate (R00768, EC 2.6.1.16). Catalysed by glutamine---fructose-6-phosphate transaminase (isomerizing): 111957452, 111965387, gfpt1 (111974494).
2) D-Glucosamine 6-phosphate => N-Acetyl-D-glucosamine 6-phosphate. Acetyl-CoA + D-Glucosamine 6-phosphate <=> CoA + N-Acetyl-D-glucosamine 6-phosphate (R02058, EC 2.3.1.4). Catalysed by glucosamine-phosphate N-acetyltransferase: gnpnat1 (112068775).
3) N-Acetyl-D-glucosamine 6-phosphate <=> N-Acetyl-alpha-D-glucosamine 1-phosphate (R08193, EC 5.4.2.3). Catalysed by phosphoacetylglucosamine mutase: pgm3 (111972661).
4) N-Acetyl-alpha-D-glucosamine 1-phosphate => UDP-N-acetyl-alpha-D-glucosamine. UTP + N-Acetyl-alpha-D-glucosamine 1-phosphate <=> Diphosphate + UDP-N-acetyl-alpha-D-glucosamine (R00416, EC 2.7.7.23). Catalysed by UDP-N-acetylglucosamine/UDP-N-acetylgalactosamine diphosphorylase: 111972340, 111975303, uap1l1 (112080600).

## UDP-Glc biosynthesis, Glc => UDP-Glc (module M00549, complete in this genome)
1) alpha-D-Glucose => alpha-D-Glucose 6-phosphate. ATP + alpha-D-Glucose <=> ADP + alpha-D-Glucose 6-phosphate (R01786, EC 2.7.1.1, 2.7.1.2). Catalysed by hexokinase: 111957358, 111957360, 111968131, hk2 (111974120), hkdc1 (111978431), 111980190, 111982354, 112068013; glucokinase: 111957731, gck (111974003).
2) alpha-D-Glucose 6-phosphate <=> D-Glucose 1-phosphate. D-Glucose 1-phosphate <=> alpha-D-Glucose 6-phosphate (R00959, EC 5.4.2.2). Catalysed by phosphoglucomutase: 111957180, 111971365, pgm1 (111975484).
3) D-Glucose 1-phosphate <=> UDP-glucose. UTP + D-Glucose 1-phosphate <=> Diphosphate + UDP-glucose (R00289, EC 2.7.7.9). Catalysed by UTP--glucose-1-phosphate uridylyltransferase: 111959313, 111982239.

## GDP-Man biosynthesis, Man => GDP-Man (module M01015, complete in this genome)
1) D-Mannose => D-Mannose 6-phosphate. ATP + D-Mannose <=> ADP + D-Mannose 6-phosphate (R01326, EC 2.7.1.1). Catalysed by hexokinase: 111957358, 111957360, 111968131, hk2, hkdc1, 111980190, 111982354, 112068013.
2) D-Mannose 6-phosphate <=> D-Mannose 1-phosphate (R01818, EC 5.4.2.8). Catalysed by phosphomannomutase: 112069940, 112072166, 112078663.
3) D-Mannose 1-phosphate <=> GDP-mannose. GTP + D-Mannose 1-phosphate <=> Diphosphate + GDP-mannose (R00885, EC 2.7.7.13). Catalysed by mannose-1-phosphate guanylyltransferase: 111974052, 111974282, gmppb (112070931).

## UDP-Gal biosynthesis, Gal => UDP-Gal (module M00554, complete in this genome)
1) alpha-D-Galactose => alpha-D-Galactose 1-phosphate. ATP + alpha-D-Galactose <=> ADP + alpha-D-Galactose 1-phosphate (R01092, EC 2.7.1.6). Catalysed by galactokinase: galk1 (112073265).
2) alpha-D-Galactose 1-phosphate <=> UDP-alpha-D-galactose. UDP-glucose + alpha-D-Galactose 1-phosphate <=> D-Glucose 1-phosphate + UDP-alpha-D-galactose (R00955, EC 2.7.7.12). Catalysed by UDPglucose--hexose-1-phosphate uridylyltransferase: galt (112077417).

## GDP-L-Fuc biosynthesis, L-Fuc => GDP-L-Fuc (module M01001, complete in this genome)
1) L-Fucose => L-Fucose 1-phosphate. ATP + L-Fucose <=> ADP + L-Fucose 1-phosphate (R03161, EC 2.7.1.52). Catalysed by fucokinase: fcsk (111960937).
2) L-Fucose 1-phosphate <=> GDP-L-fucose. GTP + L-Fucose 1-phosphate <=> Diphosphate + GDP-L-fucose (R01951, EC 2.7.7.30). Catalysed by fucose-1-phosphate guanylyltransferase: fpgt (111976082).

## UDP-Xyl/L-Ara biosynthesis, UDP-Glc => UDP-Xyl => UDP-L-Ala (module M00997, partly present)
1) UDP-glucose => UDP-glucuronate. UDP-glucose + H2O + 2 NAD+ <=> UDP-glucuronate + 2 NADH + 2 H+ (R00286, EC 1.1.1.22). Catalysed by UDPglucose 6-dehydrogenase: 111950083, 111964298.
2) UDP-glucuronate => UDP-D-xylose. UDP-glucuronate <=> UDP-D-xylose + CO2 (R01384, EC 4.1.1.35). Catalysed by UDP-glucuronate decarboxylase: uxs1 (111979858).
3) UDP-D-xylose <=> UDP-L-arabinose. Reaction R01473. No gene is listed for this step.

## Further reactions
N-Acetyl-alpha-D-galactosamine 1-phosphate <=> UDP-N-acetyl-D-galactosamine. UTP + N-Acetyl-alpha-D-galactosamine 1-phosphate <=> Diphosphate + UDP-N-acetyl-D-galactosamine (R10183, EC 2.7.7.83). Catalysed by UDP-N-acetylglucosamine/UDP-N-acetylgalactosamine diphosphorylase: 111972340, 111975303, uap1l1.
N-Acetyl-D-glucosamine => N-Acetyl-D-glucosamine 6-phosphate. ATP + N-Acetyl-D-glucosamine <=> ADP + N-Acetyl-D-glucosamine 6-phosphate (R01201, EC 2.7.1.59). Catalysed by N-acetylglucosamine kinase: nagk (112071423).
D-Fructose 6-phosphate <=> D-Mannose 6-phosphate. D-Mannose 6-phosphate <=> D-Fructose 6-phosphate (R00772, EC 5.3.1.8). Catalysed by mannose-6-phosphate isomerase: mpi (111962090).
UDP-glucose <=> UDP-alpha-D-galactose (R00291, EC 5.1.3.2). Catalysed by UDP-glucose 4-epimerase: 111963172, gale (111968821).
D-Glucuronate => D-Glucuronate 1-phosphate. ATP + D-Glucuronate <=> ADP + D-Glucuronate 1-phosphate (R01476, EC 2.7.1.43). Catalysed by glucuronokinase: gkup (111959889).
D-Glucosamine 6-phosphate => D-Fructose 6-phosphate. D-Glucosamine 6-phosphate + H2O <=> D-Fructose 6-phosphate + Ammonia (R00765, EC 3.5.99.6). Catalysed by glucosamine-6-phosphate deaminase: 111968611, 112069823, 112070230.
UDP-N-acetyl-alpha-D-glucosamine => Chitin. UDP-N-acetyl-alpha-D-glucosamine + Chitin <=> UDP + Chitin (R02335, EC 2.4.1.16). Catalysed by chitin synthase: 111968120, 111978084.
Chitin => N-Acetyl-D-glucosamine. Chitin + H2O <=> N-Acetyl-D-glucosamine + Chitin (R01206, EC 3.2.1.14). Catalysed by chitinase: 111960318, 111963611, 111963623, 111963692, 111966616, 111970335, chia.1 (111970336), 111976235, 111976260, 112078973.
N-Acetyl-D-glucosamine <=> N-Acetyl-D-mannosamine (R01207, EC 5.1.3.8). Catalysed by N-acylglucosamine 2-epimerase: renbp (111977046).
N-Acetyl-D-mannosamine => N-Acetyl-D-mannosamine 6-phosphate. ATP + N-Acetyl-D-mannosamine <=> ADP + N-Acetyl-D-mannosamine 6-phosphate (R02705, EC 2.7.1.60). Catalysed by bifunctional UDP-N-acetylglucosamine 2-epimerase / N-acetylmannosamine kinase: 111971595, 112068287.
N-Acetyl-D-glucosamine 6-phosphate => D-Glucosamine 6-phosphate. N-Acetyl-D-glucosamine 6-phosphate + H2O <=> D-Glucosamine 6-phosphate + Acetate (R02059, EC 3.5.1.25). Catalysed by N-acetylglucosamine-6-phosphate deacetylase: amdhd2 (111981533).
D-Glucosamine => D-Glucosamine 6-phosphate. ATP + D-Glucosamine <=> ADP + D-Glucosamine 6-phosphate (R01961, EC 2.7.1.1). Catalysed by hexokinase: 111957358, 111957360, 111968131, hk2, hkdc1, 111980190, 111982354, 112068013.
Chitin => Chitobiose. Chitin + H2O <=> Chitobiose + Chitin (R02334, EC 3.2.1.14). Catalysed by chitinase: 111960318, 111963611, 111963623, 111963692, 111966616, 111970335, chia.1, 111976235, 111976260, 112078973.
Chitobiose => N-Acetyl-D-glucosamine. Chitobiose + H2O <=> 2 N-Acetyl-D-glucosamine (R00022, EC 3.2.1.52). Catalysed by hexosaminidase: 111961814, 111963832, 112071529.
alpha-D-Glucose 6-phosphate <=> beta-D-Fructose 6-phosphate (R02740, EC 5.3.1.9). Catalysed by glucose-6-phosphate isomerase: gpia (111962701), 111974744.
alpha-D-Glucose 6-phosphate <=> D-Fructose 6-phosphate (R13199, EC 5.3.1.9). Catalysed by glucose-6-phosphate isomerase: gpia, 111974744.
D-Fructose => D-Fructose 6-phosphate. ATP + D-Fructose <=> ADP + D-Fructose 6-phosphate (R00760, EC 2.7.1.1). Catalysed by hexokinase: 111957358, 111957360, 111968131, hk2, hkdc1, 111980190, 111982354, 112068013.
N-Acetyl-D-galactosamine => N-Acetyl-alpha-D-galactosamine 1-phosphate. N-Acetyl-D-galactosamine + ATP <=> N-Acetyl-alpha-D-galactosamine 1-phosphate + ADP (R08967, EC 2.7.1.157). Catalysed by N-acetylgalactosamine kinase: 111971804, galk2 (112071115).

## Modules complete in this genome
UDP-Glc biosynthesis, Glc => UDP-Glc (M00549)
UDP-Gal biosynthesis, Gal => UDP-Gal (M00554)
UDP-GlcNAc biosynthesis, eukaryotes, Fru-6P => UDP-GlcNAc (M00892)
UDP-GlcNAc biosynthesis, GlcNAc => UDP-GlcNAc (M01003)
GDP-Man biosynthesis, Man => GDP-Man (M01015)
GDP-L-Fuc biosynthesis, L-Fuc => GDP-L-Fuc (M01001)
GDP-Man biosynthesis, Fru-6P => GDP-Man (M01000)
